A KEGG organism pathway
Organism: Danio rerio (zebrafish) (Eukaryotes > Animals > Fishes > Cypriniformes)
Projected from a reference pathway through KEGG orthologs, so not all of it need apply to this organism.

## Genes
sec61a1a (192298): protein transport protein Sec61 subunit alpha-like 1 [K10956]
sec61a1b (266796): protein transport protein Sec61 subunit alpha-like 2 [K10956]
get3 (325704): arsenite/tail-anchored protein-transporting ATPase [K01551; EC 7.3.2.7, 7.3.-.-]
srp72 (327335): signal recognition particle subunit SRP72 [K03108]
get1 (335756): tail-anchored protein insertion receptor [K22384]
sgta (336867): small glutamine-rich tetratricopeptide repeat-containing protein alpha [K16365]
hspa5 (378848): endoplasmic reticulum chaperone BiP [K09490; EC 5.6.1.10]
ubl4a (393270): ubiquitin-like protein 4 [K23388]
srp54 (393963): signal recognition particle subunit SRP54 [K03106; EC 3.6.5.4]
srp9 (394071): signal recognition particle subunit SRP9 [K03109]
tmem208 (404632): SRP-independent targeting protein 2 [K27164]
spcs3 (405884): signal peptidase complex subunit 3 [K12948; EC 3.4.-.-]
srp19 (406652): signal recognition particle subunit SRP19 [K03105]
sec61g (436772): protein transport protein Sec61 subunit gamma [K07342]
sec11a (436794): signal peptidase I [K13280; EC 3.4.21.89]
srprb (436845): signal recognition particle receptor subunit beta [K12272]
sec63 (436861): translocation protein SEC63 [K09540]
immp2l (445299): mitochondrial inner membrane protease subunit 2 [K09648; EC 3.4.21.-]
srp68 (446119): signal recognition particle subunit SRP68 [K03107]
spcs2 (541342): signal peptidase complex subunit 2 [K12947; EC 3.4.-.-]
oxa1l (562963): YidC/Oxa1 family membrane protein insertase [K03217]
sec62 (563660): translocation protein SEC62 [K12275]
srpra (569063): signal recognition particle receptor subunit alpha [K13431]
spcs1 (606666): signal peptidase complex subunit 1 [K12946; EC 3.4.-.-]
srp14 (619260): signal recognition particle subunit SRP14 [K03104]
bag6l (751663): large proline-rich protein BAG6 [K23390]
sec61b (791986): protein transport protein Sec61 subunit beta [K09481]
immp1l (795154): mitochondrial inner membrane protease subunit 1 [K09647; EC 3.4.21.-]
get4 (796309): Golgi to ER traffic protein 4 [K23387]
bag6 (83910): large proline-rich protein BAG6 [K23390]

Name of this pathway: Protein export - Danio rerio (zebrafish)
KEGG pathway dre03060
Class: Genetic Information Processing > Folding, sorting and degradation

The protein export is the active transport of proteins from the cytoplasm to the exterior of the cell, or to the periplasmic compartment in Gram-negative bacteria. The sec dependent pathway is the general protein export system that transports newly synthesized proteins into or across the cell membrane. The translocation channel is formed from a conserved trimeric membrane protein complex, called the Sec61/SecY complex. The twin-arginine translocation (Tat) pathway is another protein transport system that transports folded proteins in bacteria, archaea, and chloroplasts. Many Tat systems comprise three functionally different membrane proteins, TatA, TatB, and TatC, but TatA and TatE seem to have overlapping functions, with TatA having by far the more important role.
